Pathway: ABC transporters - Streptococcus pneumoniae INV200 (serotype 14)
KEGG pathway snv02010
Organism: Streptococcus pneumoniae INV200 (serotype 14) (Prokaryotes > Bacteria > Bacilli > Streptococcus)
The steps and any description are KEGG's general ones. This genome's genes are matched to them by orthology.
Class: Environmental Information Processing > Membrane transport

Interactions and regulation (reference wiring, genes placed by orthology)
- Orthophosphate is linked to the complex of pstB3/pstB1/pstB2 + SPNINV200_18980 [pstA]/SPNINV200_12420 [pstA] + SPNINV200_18970 [pstC]/SPNINV200_12440 [pstC]/SPNINV200_12430 [pstC] + pstS/SPNINV200_18960 [pstS] (relation type not given).
- L-Glutamine is linked to the complex of glnQ1 + SPNINV200_09950 [glnH] (relation type not given).
- L-Aspartate/L-Glutamate/L-Glutamine is linked to the complex of SPNINV200_05370 [peb1A] + SPNINV200_05350 [peb1B]/SPNINV200_05360 [peb1B] + SPNINV200_05380 [peb1C] (relation type not given).
- Spermidine/Putrescine is linked to the complex of potA + potB + potC + potD (relation type not given).
- Fe3+ is linked to the complex of SPNINV200_02240 [afuC]/SPNINV200_16510 [afuC] + SPNINV200_02220 [afuB]/SPNINV200_16500 [afuB] + SPNINV200_02260 [afuA]/SPNINV200_16520 [afuA] (relation type not given).
- L-Cystine is linked to the complex of SPNINV200_13010 [tcyC] + SPNINV200_13020 [tcyB] + SPNINV200_01500 [tcyA]/SPNINV200_01480 [tcyA] (relation type not given).
- L-Arginine/L-Lysine/L-Histidine is linked to the complex of SPNINV200_12380 [artP] + SPNINV200_07230 [artQ] + glnQ3 (relation type not given).
- Maltose/Maltodextrin is linked to msmK (relation type not given).
- Betaine/Choline/L-Proline is linked to the complex of SPNINV200_16810 [opuA] + SPNINV200_16800 [opuC] (relation type not given).
- Galactose oligosaccharide/Cyclomaltodextrin/Maltodextrin is linked to the complex of msmK + malD + malC + malX (relation type not given).
- L-Lysine is linked to the complex of glnQ2 + SPNINV200_04130 [lysX1] (relation type not given).
- L-Valine/L-Leucine/L-Isoleucine is linked to the complex of SPNINV200_06650 [livF] + SPNINV200_06640 [livG] + SPNINV200_06630 [livM] + SPNINV200_06620 [livH] + SPNINV200_06610 [livK] (relation type not given).
- Bacitracin is linked to the complex of SPNINV200_08360 [braD] + SPNINV200_08370 [braE] (relation type not given).
- Melibiose/Raffinose/Isomaltotriose is linked to the complex of msmK + msmG + msmF + msmE (relation type not given).
- Mannitol/D-Sorbitol is linked to msmK (relation type not given).
- D-Methionine is linked to the complex of SPNINV200_01530 [metN] + SPNINV200_01540 [metI] + SPNINV200_01510 [metQ] (relation type not given).
- Sucrose/Maltose/alpha,alpha-Trehalose is linked to msmK (relation type not given).
- Aldotetraouronic acid is linked to the complex of SPNINV200_00820 [lplC] + SPNINV200_00810 [lplB] + SPNINV200_00830 [lplA] (relation type not given).
- Oligopeptide is linked to the complex of SPNINV200_17070 [oppF] + SPNINV200_17080 [oppD] + SPNINV200_17090 [oppC] + SPNINV200_17110 [oppB]/SPNINV200_17100 [oppB] + aliA/SPNINV200_13650 [oppA]/SPNINV200_17120 [oppA] (relation type not given).
- Cellobiose is linked to msmK (relation type not given).
- alpha-1,5-L-Arabinobiose/alpha-1,5-L-Arabinotriose/alpha-1,5-L-Arabinotetraose is linked to msmK (relation type not given).
- Chitobiose is linked to msmK (relation type not given).
- Coelichelin/Fe-enterobactin is linked to the complex of SPNINV200_09500 [fagD] + SPNINV200_09510 [fepD] + SPNINV200_09530 [fepC] + SPNINV200_09520 [fepG] (relation type not given).
- D-Glucose/D-Mannose is linked to msmK (relation type not given).
- Adenosine/Inosine/Uridine is linked to the complex of SPNINV200_07420 [bmpA] + SPNINV200_07450 [nupC] + SPNINV200_07430 [nupA] + SPNINV200_07440 [nupB] (relation type not given).
- Zinc cation is linked to the complex of SPNINV200_19820 [znuC] + SPNINV200_19810 [znuB] + adcA/lmb (relation type not given).
- Manganese/Zinc cation is linked to the complex of mtsB + mtsC + mtsA (relation type not given).
- Biotin is linked to SPNINV200_06920 [bioY] (relation type not given).
- Biotin is linked to the complex of SPNINV200_04310 [ecfT] group (SPNINV200_04310 [ecfT], SPNINV200_20280 [ecfT], SPNINV200_06360 [ecfT], SPNINV200_12800 [ecfT]) + SPNINV200_20300 [ecfA1] + SPNINV200_06920 [bioY] + SPNINV200_20290 [ecfA2] (relation type not given).

Genes
- SPNINV200_02260: putative extracellular solute-binding protein [K02012]
- SPNINV200_16520: putative iron ABC transporter, solute-binding protein [K02012]
- SPNINV200_02220: putative inner membrane component of ABC transporter [K02011]
- SPNINV200_16500: putative inner membrane component of ABC transporter [K02011]
- SPNINV200_02240: probable ATP-binding component of ABC transporter [K02010; EC 7.2.2.7]
- SPNINV200_16510: putative iron ABC transporter, ATP-binding protein [K02010; EC 7.2.2.7]
- potD (SPNINV200_12300): spermidine/putrescine extracellular binding protein [K11069]
- potC (SPNINV200_12310): spermidine/putrescine ABC transporter permease protein [K11070]
- potB (SPNINV200_12320): putative spermidine/putrescine ABC transporter permease protein [K11071]
- potA (SPNINV200_12330): putative spermidine/putrescine ABC transporter ATP-binding protein [K11072; EC 7.6.2.11]
- SPNINV200_16800: ABC-type glycine betaine transport system protein [K05845]
- SPNINV200_16810: ABC-type glycine betaine transport system ATP-binding protein [K05847; EC 7.6.2.9]
- msmK (SPNINV200_14160): multiple sugar-binding transport ATP-binding protein [K10112; EC 7.5.2.-]
- malX (SPNINV200_19190): putative maltose/maltodextrin-binding protein precursor [K15770]
- malC (SPNINV200_19200): putative maltose/maltodextrin ABC transport system permease protein [K15771]
- malD (SPNINV200_19210): putative maltose/maltodextrin ABC transport system permease protein [K15772]
- msmE (SPNINV200_17180): multiple sugar-binding protein precursor [K10117]
- msmF (SPNINV200_17170): multiple sugar-binding transport system permease protein [K10118]
- msmG (SPNINV200_17160): multiple sugar-binding transport system permease protein [K10119]
- SPNINV200_00830: extracellular solute-binding protein [K17318]
- SPNINV200_00810: binding-protein-dependent transport system membrane protein [K17319]
- SPNINV200_00820: binding-protein-dependent transport system membrane protein [K17320]
- SPNINV200_07420: putative lipoprotein [K07335]
- SPNINV200_07440: ABC transporter permease protein [K23535]
- SPNINV200_07450: ABC transporter permease protein [K23536]
- SPNINV200_07430: ABC transporter ATP-binding protein [K23537]
- SPNINV200_18960: putative lipoprotein [K02040]
- pstS (SPNINV200_12450): putative phosphate ABC transporter, extracellular phosphate-binding lipoprotein [K02040]
- SPNINV200_18970: ABC transporter permease protein [K02037]
- SPNINV200_12440: putative phosphate ABC transporter permease protein [K02037]
- SPNINV200_12430: putative phosphate ABC transporter permease protein [K02037]
- SPNINV200_18980: ABC transporter permease protein [K02038]
- SPNINV200_12420: putative phosphate ABC transporter permease protein [K02038]
- pstB3 (SPNINV200_18990): phosphate import ATP-binding protein 3 [K02036; EC 7.3.2.1]
- pstB1 (SPNINV200_12400): phosphate import ATP-binding protein 1 [K02036; EC 7.3.2.1]
- pstB2 (SPNINV200_12410): phosphate import ATP-binding protein 2 [K02036; EC 7.3.2.1]
- SPNINV200_09950: putative glutamine ABC transporter, glutamine-binding protein/permease protein [K10036]
- glnQ1 (SPNINV200_09940): putative glutamine ABC transporter, ATP-binding protein 1 [K10038; EC 7.4.2.1]
- SPNINV200_05370: putative glutamine-binding protein precursor [K10039]
- SPNINV200_05350: putative amino acid ABC transporter, permease protein [K10040]
- SPNINV200_05360: putative amino acid ABC transporter, permease protein [K10040]
- SPNINV200_05380: putative glutamine transporter, ATP-binding protein [K10041; EC 7.4.2.1]
- SPNINV200_01500: ABC transporter, substrate binding protein [K02424]
- SPNINV200_01480: ABC transporter, substrate binding protein [K02424]
- SPNINV200_13020: ABC transporter permease protein [K10009]
- SPNINV200_13010: ABC transporter ATP-binding protein [K10010; EC 7.4.2.1]
- SPNINV200_12380: putative extracellular amino acid-binding protein [K23059]
- SPNINV200_07230: putative amino acid ABC transporter permease protein [K17077]
- glnQ3 (SPNINV200_07240): putative glutamine transporter, ATP-binding protein 3 [K23060; EC 7.4.2.1]
- SPNINV200_04130: glutamine ABC transporter, glutamine-binding protein/permease protein [K17073]
- glnQ2 (SPNINV200_04120): putative putative glutamine ABC transporter, ATP-binding protein 2 [K17076]
- SPNINV200_06610: branched-chain amino acid ABC transporter, amino acid-binding protein [K01999]
- SPNINV200_06620: branched-chain amino acid transport system permease protein [K01997]
- SPNINV200_06630: branched-chain amino acid transport system permease protein [K01998]
- SPNINV200_06640: branched-chain amino acid transport ATP-binding protein [K01995]
- SPNINV200_06650: branched-chain amino acid transport ATP-binding protein [K01996]
- SPNINV200_01510: putative lipoprotein [K02073]
- SPNINV200_01540: putative ABC transporter system permease protein [K02072]
- SPNINV200_01530: putative ABC transporter ATP-binding protein [K02071]
- aliA (SPNINV200_03280): putative extracellular oligopeptide-binding protein [K15580]
- SPNINV200_13650: putative extracellular oligopeptide-binding protein [K15580]
- SPNINV200_17120: putative extracellular oligopeptide-binding protein [K15580]
- SPNINV200_17110: putative oligopeptide transporter permease protein [K15581]
- SPNINV200_17100: putative oligopeptide transporter permease protein [K15581]
- SPNINV200_17090: putative oligopeptide transporter permease protein [K15582]
- SPNINV200_17080: putative oligopeptide transporter ATP-binding protein [K15583]
- SPNINV200_17070: putative oligopeptide transporter ATP-binding protein [K10823]
- SPNINV200_09500: putative iron-siderophore binding lipoprotein [K25286]
- SPNINV200_09510: ferric siderophore ABC transporter, permease protein [K23186]
- SPNINV200_09520: ferric enterobactin transport protein [K23187]
- SPNINV200_09530: ferric siderophore ABC transporter, ATP-binding protein [K23188; EC 7.2.2.17, 7.2.2.-]
- adcA (SPNINV200_19800): zinc-binding protein AdcA precursor [K09815]
- lmb (SPNINV200_09210): laminin binding protein [K09815]
- SPNINV200_19810: ABC transporter permease protein [K09816]
- SPNINV200_19820: ABC transporter ATP-binding protein [K09817; EC 7.2.2.20]
- mtsA (SPNINV200_14750): metal ABC transporter substrate-binding lipoprotein precursor [K19971]
- mtsC (SPNINV200_14740): metal cation ABC transporter membrane protein [K19972]
- mtsB (SPNINV200_14730): metal cation ABC transporter ATP-binding protein [K10830; EC 7.2.2.5]
- SPNINV200_06920: BioY family membrane protein [K03523]
- SPNINV200_04310: putative transport protein [K16785]
- SPNINV200_20280: putative cobalt transport protein [K16785]
- SPNINV200_06360: putative membrane protein [K16785]
- SPNINV200_12800: putative membrane protein [K16785]
- SPNINV200_20300: ABC transporter ATP-binding protein [K16786; EC 7.-.-.-]
- SPNINV200_20290: ABC transporter ATP-binding protein [K16787; EC 7.-.-.-]
- SPNINV200_08370: ABC transporter, permease protein [K19084]
- SPNINV200_08360: ABC transporter, ATP-binding protein [K19083]
- ftsX (SPNINV200_06690): putative cell division protein [K09811]
- ftsE (SPNINV200_06680): putative cell division ATP-binding protein [K09812]
- SPNINV200_12770: putative ABC transporter [K14698; EC 7.-.-.-]
- SPNINV200_12780: putative ABC transporter [K14699; EC 7.-.-.-]
- SPNINV200_16610: ABC transporter, ATP-binding/permease protein [K18889]
- SPNINV200_16600: ABC transporter, ATP-binding/permease protein [K18890]
- SPNINV200_18880: ABC transporter ATP-binding membrane protein [K18891]
- SPNINV200_18860: ABC transporter ATP-binding membrane protein [K18892]
- SPNINV200_12040: ABC transporter ATP-binding membrane protein [K18887]
- SPNINV200_12030: ABC transporter ATP-binding membrane protein [K18888]
- SPNINV200_00420: bacteriocin transport/processing ATP-binding protein [K12292; EC 3.4.22.-]
- blpA2 (SPNINV200_04700): putative bacteriocin transporter C39 protease domain BlpA2 [K20344]
- SPNINV200_08750: Macrolide efflux transporter [K18231]
